One subsystem of EMBL GEMs Legionella anisa FDAARGOS 200, a genome-scale metabolic model of Legionella anisa FDAARGOS 200: 109 reactions and 98 genes.
The model file names no subsystems; reactions are grouped by the subsystem or pathway that their identifiers have in BiGG, VMH, KEGG or MetaCyc, so a group may be only a fragment of its pathway.

- 4-amino-4-deoxychorismate => 4-Aminobenzoate + H+ + Pyruvate in the cytosol. 4-aminobenzoate synthase (EC 4.1.3.38), encoded by mltG or DLD14_RS16640.
- 4-Aminobenzoate + 6-hydroxymethyl-dihydropterin pyrophosphate => Dihydropteroate + Diphosphate in the cytosol. Dihydropteroate synthase (EC 2.5.1.15), encoded by folP.
- ATP + Dihydropteroate + L-Glutamate => ADP + 7,8-Dihydrofolate + H+ + Phosphate in the cytosol. Dihydrofolate synthase (EC 6.3.2.17), encoded by WP_081595153.1.
- 7,8-Dihydrofolate + H+ + NADPH <=> NADP+ + 5,6,7,8-Tetrahydrofolate in the cytosol. Dihydrofolate reductase (EC 1.5.1.3), encoded by DLD14_RS09550 or DLD14_RS17660.
- Glyceraldehyde 3-phosphate + H+ + Pyruvate => CO2 + 1-deoxy-D-xylulose 5-phosphate in the cytosol. 1-deoxy-D-xylulose 5-phosphate synthase (EC 2.2.1.7), no gene assigned.
- 1-deoxy-D-xylulose 5-phosphate + NAD+ + O-Phospho-4-hydroxy-L-threonine => CO2 + H+ + 2 H2O + NADH + Pyridoxine 5'-phosphate + Phosphate in the cytosol. Pyridoxine 5'-phosphate synthase, encoded by pdxJ and pdxA.
- O2 + Pyridoxine 5'-phosphate => Hydrogen peroxide + Pyridoxal 5'-phosphate in the cytosol. Pyridoxine 5'-phosphate oxidase (EC 1.4.3.5), encoded by WP_014845071.1 or DLD14_RS09340 or WP_058388485.1 or WP_058388491.1.
- D-Alanine + Pyridoxal 5'-phosphate => Pyridoxamine 5'-phosphate + Pyruvate in the cytosol. D-alanine transaminase, encoded by glyA.
- H2O + Pyridoxamine 5'-phosphate => Phosphate + Pyridoxamine in the cytosol. Hypothetical enyme (EC 3.1.3.74), no gene assigned.
- H2O + O2 + Pyridoxamine 5'-phosphate => Hydrogen peroxide + Ammonium + Pyridoxal 5'-phosphate in the cytosol. Pyridoxamine 5'-phosphate oxidase (EC 1.4.3.5), encoded by WP_014845071.1 or DLD14_RS09340 or WP_058388485.1 or WP_058388491.1.
- L-Alanine + Pyridoxal 5'-phosphate => Pyridoxamine 5'-phosphate + Pyruvate in the cytosol. Alanine transaminase, encoded by glyA.
- H2O + Pyridoxine 5'-phosphate => Phosphate + Pyridoxine in the cytosol. Pyridoxine 5-phosphate phosphatase (EC 3.1.3.74), no gene assigned.
- ATP + L-Cysteine + 1-deoxy-D-xylulose 5-phosphate + L-Tyrosine => 4-Methyl-5-(2-phosphoethyl)-thiazole + L-Alanine + AMP + CO2 + H+ + H2O + Diphosphate + 4-Hydroxy-benzyl alcohol in the cytosol. Thiazole phosphate synthesis, encoded by DLD14_RS08030 or thiL.
- 2-Methyl-4-amino-5-hydroxymethylpyrimidine diphosphate + 4-Methyl-5-(2-phosphoethyl)-thiazole + H+ => Diphosphate + Thiamin monophosphate in the cytosol. Thiamine-phosphate diphosphorylase (EC 2.5.1.3), encoded by thiE.
- ATP + Thiamin monophosphate => ADP + Thiamine diphosphate in the cytosol. Thiamine-phosphate kinase (EC 2.7.4.16), encoded by thiL.
- 2-Demethylmenaquinol 8 + S-Adenosyl-L-methionine => S-Adenosyl-L-homocysteine + H+ + Menaquinol 8 in the cytosol. S-adenosylmethione:2-demthylmenaquinole methyltransferase (menaquinone 8) (EC 2.1.1.163), encoded by pmtA or ubiE.
- L-Aspartate + H+ => Beta-Alanine + CO2 in the cytosol. Aspartate 1-decarboxylase (EC 4.1.1.15), encoded by panD or WP_019233977.1.
- Beta-Alanine + ATP + (R)-Pantoate => AMP + H+ + (R)-Pantothenate + Diphosphate in the cytosol. Pantothenate synthase (EC 6.3.2.1), encoded by panC.
- ATP + (R)-Pantothenate => D-4'-Phosphopantothenate + ADP + H+ in the cytosol. Pantothenate kinase (EC 2.7.1.33), encoded by DLD14_RS07670.
- D-4'-Phosphopantothenate + CTP + L-Cysteine => N-((R)-4-Phosphopantothenoyl)-L-cysteine + CMP + H+ + Diphosphate in the cytosol. Phosphopantothenate-cysteine ligase (EC 6.3.2.5), encoded by coaBC.
- N-((R)-4-Phosphopantothenoyl)-L-cysteine + H+ => CO2 + Pantetheine 4'-phosphate in the cytosol. Phosphopantothenoylcysteine decarboxylase (EC 4.1.1.36), encoded by coaBC.
- ATP + H+ + Pantetheine 4'-phosphate => Dephospho-CoA + Diphosphate in the cytosol. Pantetheine-phosphate adenylyltransferase (EC 2.7.7.3), encoded by coaD.
- ATP + Dephospho-CoA => ADP + CoA + H+ in the cytosol. Dephospho-CoA kinase (EC 2.7.1.24), encoded by coaE or WP_029489092.1.
- L-Aspartate + Ubiquinone-8 => H+ + Iminoaspartate + Ubiquinol-8 in the cytosol. L-aspartate oxidase, encoded by nadB.
- Dihydroxyacetone phosphate + Iminoaspartate => 2 H2O + Phosphate + Quinolinate in the cytosol. Quinolinate synthase (EC 2.5.1.72), encoded by nadA.
- 2 H+ + 5-Phospho-alpha-D-ribose 1-diphosphate + Quinolinate => CO2 + Nicotinate D-ribonucleotide + Diphosphate in the cytosol. Nicotinate-nucleotide diphosphorylase (carboxylating) (EC 2.4.2.19), encoded by nadC.
- L-Aspartate + Fumarate => H+ + Iminoaspartate + Succinate in the cytosol. L-aspartate oxidase (EC 1.5.99), encoded by nadB.
- L-Aspartate + O2 => H+ + Hydrogen peroxide + Iminoaspartate in the cytosol. L-aspartate oxidase (EC 1.4.3.16), encoded by nadB.
- L-Cysteine + Dethiobiotin => L-Alanine + Biotin + 2 H+ in the cytosol. Biotin synthase (ala-L producing), encoded by bioB.
- Dethiobiotin + 2 Sulfur <=> Biotin + Hydrogen sulfide in the cytosol. Biotin synthase (EC 2.8.1.6), no gene assigned.
- S-Adenosyl-L-methionine + Dethiobiotin + Sulfur => Biotin + 5'-Deoxyadenosine + H+ + L-Methionine in the cytosol. Biotin synthase (EC 2.8.1.6), encoded by bioB.
- 5'-Deoxyadenosine + H2O => 5'-deoxyribose + Adenine in the cytosol. 5'-deoxyadenosine nuclosidase, no gene assigned.
- D-Ribulose 5-phosphate => 3,4-dihydroxy-2-butanone 4-phosphate + Formate + H+ in the cytosol. 3,4-Dihydroxy-2-butanone-4-phosphate synthase (EC 4.1.99.12), encoded by DLD14_RS15780 or ribA or DLD14_RS08640.
- 4-(1-D-Ribitylamino)-5-aminouracil + 3,4-dihydroxy-2-butanone 4-phosphate => 6,7-Dimethyl-8-(1-D-ribityl)lumazine + 2 H2O + Phosphate in the cytosol. Riboflavin synthase (EC 2.5.1.78), encoded by ribH or (ribH and ribE).
- 2 6,7-Dimethyl-8-(1-D-ribityl)lumazine => 4-(1-D-Ribitylamino)-5-aminouracil + Riboflavin in the cytosol. Riboflavin synthase (EC 2.5.1.9), encoded by ribH or (ribH and ribE).
- ATP + Riboflavin => ADP + FMN + H+ in the cytosol. Riboflavin kinase (EC 2.7.1.26), encoded by ribF.
- ATP + FMN + H+ => FAD + Diphosphate in the cytosol. FMN adenylyltransferase (EC 2.7.7.2), encoded by ribF.
- H+ + O-Succinylbenzoyl-CoA => 1,4-dihydroxy-2-napthoyl-CoA + H2O in the cytosol. 1,4-dihydroxy-2-napthoyl-CoA synthase, no gene assigned.
- 1,4-dihydroxy-2-napthoyl-CoA + H2O => CoA + 1,4-Dihydroxy-2-naphthoate + H+ in the cytosol. 1,4-dihydroxy-2-napthoyl-CoA thioesterase, encoded by DLD14_RS10365.
- 1,4-Dihydroxy-2-naphthoate + All-trans-Octaprenyl diphosphate => 2-Demethylmenaquinone 8 + CO2 + H+ + Diphosphate in the cytosol. 1,4-dihydroxy-2-naphthoate octaprenyltransferase, no gene assigned.
- 2-Demethylmenaquinone 8 + S-Adenosyl-L-methionine => S-Adenosyl-L-homocysteine + H+ + Menaquinone 8 in the cytosol. S-adenosylmethione:2-demethylmenaquinone methyltransferase, encoded by ubiE.
- L-Aspartate + Menaquinone 8 => H+ + Iminoaspartate + Menaquinol 8 in the cytosol. L-aspartate oxidase, encoded by nadB.
- D-Erythrose 4-phosphate + H2O + NAD+ <=> 4-Phospho-D-erythronate + 2 H+ + NADH in the cytosol. Erythrose 4-phosphate dehydrogenase (EC 1.2.1.72), no gene assigned.
- 4-Phospho-D-erythronate + NAD+ <=> H+ + NADH + 2-Oxo-3-hydroxy-4-phosphobutanoate in the cytosol. Erythronate 4-phosphate (4per) dehydrogenase (EC 1.1.1.290), encoded by DLD14_RS07710.
- L-Glutamate + 2-Oxo-3-hydroxy-4-phosphobutanoate <=> 2-Oxoglutarate + O-Phospho-4-hydroxy-L-threonine in the cytosol. O-Phospho-4-hydroxy-L-threonine:2-oxoglutarate aminotransferase (EC 2.6.1.52), encoded by serC.
- FAD + H+ + NADH => FADH2 + NAD+ in the cytosol. FAD reductase (EC 1.5.1.45), encoded by DLD14_RS02545.
- FADH2 + 2 Fe3+ => FAD + 2 Fe2+ + 2 H+ in the cytosol. Fe(III) reduction, encoded by DLD14_RS02545.
- Fe2+ + Protoporphyrin => 2 H+ + Protoheme in the cytosol. Ferrochelatase (EC 4.99.1.1), encoded by WP_040523646.1 or WP_082654114.1.
- Farnesyl diphosphate + H2O + Protoheme => Heme O + Diphosphate in the cytosol. Heme O synthase (EC 2.5.1.-), encoded by cyoE.
- FADH2 + 2 Fe2+ + 2 IscS with bound sulfur + IscU with bound [2Fe-2S] cluster => FAD + 6 H+ + 2 IscS sulfur acceptor protein + IscU with two bound [2Fe-2S] clusters in the cytosol. ISC [2Fe-2S] Synthesis II, no gene assigned.
- L-Cysteine + IscS sulfur acceptor protein => L-Alanine + IscS with bound sulfur in the cytosol. ISC Cysteine desulfuration, encoded by DLD14_RS09860.
- [2Fe-1S] desulfurated iron-sulfur cluster + IscS with bound sulfur + IscU scaffold protein => 4 H+ + IscS sulfur acceptor protein + IscU with bound [2Fe-2S] cluster in the cytosol. ISC [2Fe-2S] regeneration, encoded by DLD14_RS09860 and sufU.
- 4 H+ + IscU with bound [2Fe-2S] cluster => [2Fe-2S] iron-sulfur cluster + IscU scaffold protein in the cytosol. ISC [2Fe-2S] Transfer, encoded by sufU and DLD14_RS09870.
- [2Fe-2S] iron-sulfur cluster + S-Adenosyl-L-methionine + Dethiobiotin => [2Fe-1S] desulfurated iron-sulfur cluster + Biotin + 5'-Deoxyadenosine + H+ + L-Methionine in the cytosol. Biotin synthase, encoded by bioB.
- FADH2 + 2 H+ + IscU with two bound [2Fe-2S] clusters => FAD + IscU with bound [4Fe-4S] cluster in the cytosol. ISC [4Fe-4S] Reduction, encoded by sufU.
- 4 H+ + IscU with bound [4Fe-4S] cluster => [4Fe-4S] iron-sulfur cluster + IscU scaffold protein in the cytosol. ISC [4Fe-4S] Transfer, encoded by sufU and DLD14_RS09870.
- [4Fe-4S] iron-sulfur cluster + 2 S-Adenosyl-L-methionine + H+ + NAD+ + Octanoate (protein bound) => [2Fe-2S] iron-sulfur cluster + 2 5'-Deoxyadenosine + 2 Fe2+ + Lipoate (protein bound) + 2 L-Methionine + NADH in the cytosol. Lipoate synthase, encoded by lipA.
- ATP + GDP => AMP + H+ + Guanosine 3',5'-bis(diphosphate) in the cytosol. GDP diphosphokinase (EC 2.7.6.5), encoded by spoT.
- H2O + Guanosine 3',5'-bis(diphosphate) => GDP + Diphosphate in the cytosol. Guanosine-3',5'-bis(diphosphate) 3'-diphosphatase (EC 3.1.7.2), encoded by WP_010947781.1 or spoT.
- ATP + L-Cysteine + L-Glutamate => ADP + Gamma-L-Glutamyl-L-cysteine + H+ + Phosphate in the cytosol. Gamma-glutamylcysteine synthetase (EC 6.3.2.2), no gene assigned.
- ATP + Gamma-L-Glutamyl-L-cysteine + Glycine => ADP + Reduced glutathione + H+ + Phosphate in the cytosol. Glutathione synthetase (EC 6.3.2.3), encoded by gshB.
- Formaldehyde + Reduced glutathione <=> Hydroxymethylglutathione in the cytosol. Formaldehyde glutathione ligase (spontaneous) (EC 4.4.1.22), spontaneous (no gene).
- Hydroxymethylglutathione + NAD+ <=> S-Formylglutathione + H+ + NADH in the cytosol. Formaldehyde dehydrogenase (EC 1.1.1, 1.1.1.284), encoded by DLD14_RS14875.
- S-Formylglutathione + H2O => Formate + Reduced glutathione + H+ in the cytosol. S-Formylglutathione hydralase (EC 3.1.2.12), encoded by fghA.
- Oxidized glutathione + H+ + NADPH <=> 2 Reduced glutathione + NADP+ in the cytosol. Glutathione oxidoreductase (EC 1.8.1.7), encoded by gorA or DLD14_RS16380.
- Reduced glutathione + H2O => Cys-Gly + L-Glutamate in the periplasm. Glutathione hydralase (periplasmic) (EC 3.4.19, 3.4.19.13), encoded by ggt.
- GTP + H2O => 2-Amino-4-hydroxy-6-(erythro-1,2,3-trihydroxypropyl)dihydropteridine triphosphate + Formate + H+ in the cytosol. GTP cyclohydrolase I (EC 3.5.4.16), encoded by folE.
- 2-Amino-4-hydroxy-6-(erythro-1,2,3-trihydroxypropyl)dihydropteridine triphosphate + H2O => Dihydroneopterin monophosphate + H+ + Diphosphate in the cytosol. Dihydroneopterin triphosphate pyrophosphatase (EC 3.6.1.67), encoded by mutT or DLD14_RS02215 or recQ or WP_040522916.1 or WP_058388659.1.
- Dihydroneopterin monophosphate + H2O => Dihydroneopterin + Phosphate in the cytosol. Dihydroneopterin monophosphate dephosphorylase (EC 3.6.1.-), encoded by DLD14_RS02215 or recQ or WP_058388659.1.
- Dihydroneopterin <=> 6-hydroxymethyl dihydropterin + Glycolaldehyde in the cytosol. Dihydroneopterin aldolase reversible (EC 4.1.2.25), encoded by folB.
- 6-hydroxymethyl dihydropterin + ATP => 6-hydroxymethyl-dihydropterin pyrophosphate + AMP + H+ in the cytosol. 6-hydroxymethyl-dihydropterin pyrophosphokinase (EC 2.7.6.3), encoded by folK.
- GTP + 3 H2O => 2,5-Diamino-6-(ribosylamino)-4-(3H)-pyrimidinone 5'-phosphate + Formate + 2 H+ + Diphosphate in the cytosol. GTP cyclohydrolase II (25drapp) (EC 3.5.4.25), encoded by DLD14_RS15780 or ribA or DLD14_RS08640.
- 2,5-Diamino-6-(ribosylamino)-4-(3H)-pyrimidinone 5'-phosphate + H+ + H2O => 5-Amino-6-(5'-phosphoribosylamino)uracil + Ammonium in the cytosol. Diaminohydroxyphosphoribosylaminopryrimidine deaminase (25drapp) (EC 3.5.4.26), encoded by ribD.
- 5-Amino-6-(5'-phosphoribosylamino)uracil + H+ + NADPH => 5-Amino-6-(5'-phosphoribitylamino)uracil + NADP+ in the cytosol. 5-amino-6-(5-phosphoribosylamino)uracil reductase (EC 1.1.1.193), encoded by ribD.
- 5-Amino-6-(5'-phosphoribitylamino)uracil + H2O => 4-(1-D-Ribitylamino)-5-aminouracil + Phosphate in the cytosol. Pyrimidine phosphatase (EC 3.1.3.-), no gene assigned.
- ATP + GTP => AMP + Guanosine 3'-diphosphate 5'-triphosphate + H+ in the cytosol. GTP diphosphokinase (EC 2.7.6.5), encoded by relA.
- Guanosine 3'-diphosphate 5'-triphosphate + H2O => GTP + Diphosphate in the cytosol. Guanosine 3'-diphosphate 5'-triphosphate 3'-diphosphatase (EC 3.1.7.2), encoded by WP_010947781.1 or spoT.
- 4-Amino-5-hydroxymethyl-2-methylpyrimidine + ATP => 4-Amino-2-methyl-5-phosphomethylpyrimidine + ADP + H+ in the cytosol. Hydroxymethylpyrimidine kinase (ATP) (EC 2.7.1.49), encoded by cysZ or thiD.
- 4-Amino-2-methyl-5-phosphomethylpyrimidine + ATP => 2-Methyl-4-amino-5-hydroxymethylpyrimidine diphosphate + ADP in the cytosol. Phosphomethylpyrimidine kinase (EC 2.7.4.7), encoded by thiD.
- Isopentenyl diphosphate <=> Dimethylallyl diphosphate in the cytosol. Isopentenyl-diphosphate D-isomerase (EC 5.3.3.2), encoded by fni.
- Dimethylallyl diphosphate + Isopentenyl diphosphate => Geranyl diphosphate + Diphosphate in the cytosol. Dimethylallyltranstransferase (EC 2.5.1.1), encoded by DLD14_RS05285.
- Geranyl diphosphate + Isopentenyl diphosphate => Farnesyl diphosphate + Diphosphate in the cytosol. Geranyltranstransferase (EC 2.5.1.10), encoded by DLD14_RS05285.
- Farnesyl diphosphate + 5 Isopentenyl diphosphate => All-trans-Octaprenyl diphosphate + 5 Diphosphate in the cytosol. Octaprenyl pyrophosphate synthase (EC 2.5.1.90), encoded by DLD14_RS16010.
- 4-Hydroxybenzoate + All-trans-Octaprenyl diphosphate => 3-Octaprenyl-4-hydroxybenzoate + Diphosphate in the cytosol. Hydroxybenzoate octaprenyltransferase (EC 2.5.1.39), encoded by ubiA.
- 3-Octaprenyl-4-hydroxybenzoate + H+ => 2-Octaprenylphenol + CO2 in the cytosol. Octaprenyl-hydroxybenzoate decarboxylase (EC 4.1.1.98), encoded by ubiD or DLD14_RS04810 or (ubiD and DLD14_RS04810).
- 2-Octaprenylphenol + 0.5 O2 => 2-Octaprenyl-6-hydroxyphenol in the cytosol. 2-Octaprenylphenol hydroxylase, encoded by ubiB.
- Farnesyl diphosphate + 8 Isopentenyl diphosphate => 8 Diphosphate + Undecaprenyl diphosphate in the cytosol. Undecaprenyl diphosphate synthase (EC 2.5.1, 2.5.1.31, 2.5.1.), encoded by DLD14_RS16455.
- H+ + Octanoyl-ACP (n-C8:0ACP) => Acyl carrier protein + Octanoate (protein bound) in the cytosol. Lipoyl(octanoyl) transferase, encoded by lipB.
- 3-Methyl-2-oxobutanoate + H2O + 5,10-Methylenetetrahydrofolate => 2-Dehydropantoate + 5,6,7,8-Tetrahydrofolate in the cytosol. 3-methyl-2-oxobutanoate hydroxymethyltransferase (EC 2.1.2.11), encoded by panB.
- 2-Dehydropantoate + H+ + NADPH => NADP+ + (R)-Pantoate in the cytosol. 2-dehydropantoate 2-reductase (EC 1.1.1.169), no gene assigned.
- H2O + NAD+ => AMP + 2 H+ + NMN in the cytosol. NAD diphosphatase (EC 3.6.1.9), encoded by ligA or nudC.
- ATP + H+ + NMN => NAD+ + Diphosphate in the cytosol. Nicotinamide-nucleotide adenylyltransferase (EC 2.7.7.18), encoded by nadD.
- ATP + NAD+ => ADP + H+ + NADP+ in the cytosol. NAD kinase (EC 2.7.1.23), encoded by DLD14_RS01920.
- H2O + NAD+ => ADPribose + H+ + Nicotinamide in the cytosol. NAD nucleosidase (EC 3.5.1.-), no gene assigned.
- H2O + Nicotinamide => Nicotinate + Ammonium in the cytosol. Nicotinamidase (EC 3.5.1.19), encoded by pncA or DLD14_RS07020.
- ATP + H2O + Nicotinate + 5-Phospho-alpha-D-ribose 1-diphosphate => ADP + Nicotinate D-ribonucleotide + Phosphate + Diphosphate in the cytosol. Nicotinic acid mononucleotide pyrophosphorylase (EC 6.3.4.21), encoded by DLD14_RS07245.
- ATP + Deamino-NAD+ + Ammonium => AMP + H+ + NAD+ + Diphosphate in the cytosol. NAD synthase (nh3) (EC 6.3.1.5), encoded by DLD14_RS07535.
- ATP + Pyridoxal => ADP + H+ + Pyridoxal 5'-phosphate in the cytosol. Pyridoxal kinase (EC 2.7.1.35), no gene assigned.
- ATP + N Ribosylnicotinamide C11H15N2O5 => ADP + H+ + NMN in the cytosol. Ribosylnicotinamide kinase (EC 2.7.1.22), encoded by DLD14_RS08585.
- Coproporphyrinogen III + 2 H+ + O2 => 2 CO2 + 2 H2O + Protoporphyrinogen IX in the cytosol. Coproporphyrinogen oxidase (O2 required) (EC 1.3.3.3), encoded by hemF.
- 1.5 O2 + Protoporphyrinogen IX => 3 H2O + Protoporphyrin in the cytosol. Protoporphyrinogen oxidase (aerobic) (EC 1.3.3.4), encoded by hemJ or DLD14_RS08965 or prmC.
- 2 S-Adenosyl-L-methionine + Coproporphyrinogen III => 2 CO2 + 2 5'-Deoxyadenosine + 2 L-Methionine + Protoporphyrinogen IX in the cytosol. Oxygen Independent coproporphyrinogen-III oxidase (EC 1.3.99.22), encoded by hemW.
- L-Glutamate 1-semialdehyde <=> 5-Amino-4-oxopentanoate in the cytosol. Glutamate-1-semialdehyde aminotransferase (EC 5.4.3.8), encoded by hemL.
- 2 5-Amino-4-oxopentanoate => H+ + 2 H2O + Porphobilinogen in the cytosol. Porphobilinogen synthase (EC 4.2.1.24), encoded by hemB.
- H2O + 4 Porphobilinogen => Hydroxymethylbilane + 4 Ammonium in the cytosol. Hydroxymethylbilane synthase (EC 4.3.1.8), encoded by hemC.
- Hydroxymethylbilane => H2O + Uroporphyrinogen III in the cytosol. Uroporphyrinogen-III synthase (EC 4.2.1.75), encoded by DLD14_RS01525.
- 4 H+ + Uroporphyrinogen III => 4 CO2 + Coproporphyrinogen III in the cytosol. Uroporphyrinogen decarboxylase (uroporphyrinogen III) (EC 4.1.1.37), encoded by hemE.
- L-Glutamyl-tRNA(Glu) + H+ + NADPH => L-Glutamate 1-semialdehyde + NADP+ + TRNA (Glu) in the cytosol. Glutamyl-tRNA reductase (EC 1.2.1.70), encoded by hemA.
- ATP + L-Glutamate + TRNA (Glu) => AMP + L-Glutamyl-tRNA(Glu) + Diphosphate in the cytosol. Glutamyl-tRNA synthetase (EC 6.1.1.24), encoded by gltX.

Subsystem: Cofactor and Prosthetic Group Biosynthesis